Glycine biosynthesis in Robinsoniella peoriensis

Class: Amino-acid biosynthesis. Proteins placed by automatic annotation (unreviewed entries).

Sub-pathway: glycine from L-serine
Step 1 of 1: glycine hydroxymethyltransferase (EC 2.1.2.1). Genes: glyA (DSM106044_02132, A0A4U8Q7M4)
  (6R)-5,10-methylene-5,6,7,8-tetrahydrofolate + glycine + H2O = (6S)-5,6,7,8-tetrahydrofolate + L-serine [RHEA:15481]
